Steroid degradation - Halomonas campaniensis
KEGG pathway hcs00984
Organism: Halomonas campaniensis (Prokaryotes > Bacteria > other Gammaproteobacteria > Halomonas)
Genes are placed on KEGG's reference pathway by orthology. The organism may not use every step.
Class: Metabolism > Xenobiotics biodegradation and metabolism

Reactions
3-[(3aS,4S,5R,7aS)-5-Hydroxy-7a-methyl-1-oxooctahydro-1H-inden-4-yl]-3-oxopropanoyl-CoA => Acetyl-CoA + (3aS,4S,5R,7aS)-5-Hydroxy-7a-methyl-1-oxooctahydro-1H-indene-4-carboxyl-CoA. 3-[(3aS,4S,5R,7aS)-5-Hydroxy-7a-methyl-1-oxooctahydro-1H-inden-4-yl]-3-oxopropanoyl-CoA + CoA <=> (3aS,4S,5R,7aS)-5-Hydroxy-7a-methyl-1-oxooctahydro-1H-indene-4-carboxyl-CoA + Acetyl-CoA (R13479, EC 2.3.1.16). Catalysed by acetyl-CoA acyltransferase: FF32_07595, fadA (FF32_12515).
9-Carboxy-6-methyl-3,7-dioxononanoyl-CoA => Acetyl-CoA + 7-Carboxy-4-methyl-5-oxoheptanoyl-CoA. 9-Carboxy-6-methyl-3,7-dioxononanoyl-CoA + CoA <=> 7-Carboxy-4-methyl-5-oxoheptanoyl-CoA + Acetyl-CoA (R13483, EC 2.3.1.16). Catalysed by acetyl-CoA acyltransferase: FF32_07595, fadA.
3,24-Dioxocholest-4-en-26-oyl-CoA => Propanoyl-CoA + 3-Oxochol-4-en-24-oyl-CoA. 3,24-Dioxocholest-4-en-26-oyl-CoA + CoA <=> 3-Oxochol-4-en-24-oyl-CoA + Propanoyl-CoA (R13467, EC 2.3.1.16). Catalysed by acetyl-CoA acyltransferase: FF32_07595, fadA.
3,22-Dioxochol-4-en-24-oyl-CoA => Acetyl-CoA + 3-Oxopregnene-20-carboxyl-CoA. 3,22-Dioxochol-4-en-24-oyl-CoA + CoA <=> 3-Oxopregnene-20-carboxyl-CoA + Acetyl-CoA (R13471, EC 2.3.1.16). Catalysed by acetyl-CoA acyltransferase: FF32_07595, fadA.
